MapMan bin: Lipid metabolism > glycerolipid biosynthesis > phosphatidylserine > base-exchange pathway > base-exchange-type phosphatidylserine synthase
Species: Vanilla planifolia
Database: MapMan bin assignment (PLAZA 5.0)
Identifier: 5.2.6.1.1
Parent bin: Lipid metabolism > glycerolipid biosynthesis > phosphatidylserine > base-exchange pathway

Genes assigned to this bin (3):
- HPP92_008281
- HPP92_021847
- HPP92_026069
